MapMan bin: Amino acid metabolism > glutamate group amino acid biosynthesis > histidine > bifunctional phosphoribosyl-ATP diphosphatase and phosphoribosyl-AMP cyclohydrolase
Species: Oryza sativa Japonica Group
Database: MapMan bin assignment (MapMan store resource 541)
Identifier: 4.1.2.3
Parent bin: Amino acid metabolism > glutamate group amino acid biosynthesis > histidine

Genes assigned to this bin (1):
- LOC4324261 (histidine biosynthesis bifunctional protein hisIE, chloroplastic)
